Organism: Lolium perenne
Source: MapMan bin assignment (PLAZA 5.0)

Glycerol-3-phosphate acyltransferase (6):
V3.Lp_chr3_0G13594 V3.Lp_chr3_0G12674 V3.Lp_chr3_0G13580 V3.Lp_chr4_0G13782 V3.Lp_chr5_0G4096 V3.Lp_chr1_0G6128

MapMan bin: Lipid metabolism > glycerolipid biosynthesis > phosphatidate > mitochondrial lysophosphatidate biosynthesis
Identifier: 5.2.1.3
Parent bin: Lipid metabolism > glycerolipid biosynthesis > phosphatidate
Child terms with annotated genes: Lipid metabolism > glycerolipid biosynthesis > phosphatidate > mitochondrial lysophosphatidate biosynthesis > glycerol-3-phosphate acyltransferase (GPAT1-3) (6)
